Pyrimidine degradation in Xianfuyuplasma coldseepsis zrk13

Genome GCF_014023125.1 (Mycoplasmota); 7 of 7 orthologous groups present.

- SsuD, Pyrimidine monooxygenase RutA (COG2141; EC 1.14.99.46): G4Z02_RS07395 (WP_258877373.1, 342 aa)
  (1) uracil + FMNH2 + NADH + O2 = (Z)-3-ureidoacrylate + FMN + NAD(+) + H2O + H(+). (2) thymine + FMNH2 + NADH + O2 = (Z)-2-methylureidoacrylate + FMN + NAD(+) + H2O + H(+)
- PncA, Ureidoacrylate amidohydrolase (COG1335; EC 3.5.1.110): G4Z02_RS02385 (WP_258878264.1, 175 aa)
  (1) (Z)-3-ureidoacrylate + H2O + H(+) = (Z)-3-aminoacrylate + NH4(+) + CO2. (2) (Z)-2-methylureidoacrylate + H2O + H(+) = (Z)-2-methylaminoacrylate + NH4(+) + CO2
- RidA, Enamine deaminase RidA (COG0251; EC 3.5.99.10): G4Z02_RS06760 (WP_258877255.1, 125 aa)
  (1) 2-iminobutanoate + H2O = 2-oxobutanoate + NH4(+). (2) 2-iminopropanoate + H2O = pyruvate + NH4(+)
- NfnB, Malonic semialdehyde reductase (COG0778; EC 1.1.1.298): G4Z02_RS05785 (WP_258877071.1, 279 aa), G4Z02_RS07255 (WP_258877347.1, 165 aa), G4Z02_RS07810 (WP_258877454.1, 249 aa)
  3-hydroxypropanoate + NADP(+) = 3-oxopropanoate + NADPH + H(+)
- YdfG, 3-hydroxy acid dehydrogenase (COG4221; 1.1.1.298;EC 1.1.1.381): G4Z02_RS05990 (WP_258877113.1, 248 aa)
  3-hydroxypropanoate + NADP(+) = 3-oxopropanoate + NADPH + H(+); L-allo-threonine + NADP(+) = aminoacetone + CO2 + NADPH
- RutF, NADH-flavin reductase (COG1853; EC 1.5.1.42): G4Z02_RS03860 (WP_258878548.1, 172 aa)
  FMNH2 + NAD(+) = FMN + NADH + 2 H(+)
- UraA, Xanthine/uracil permease (COG2233): G4Z02_RS06770 (WP_309544570.1, 464 aa)
